uracil degradation I (reductive)

Organism: Brassica rapa FPsc
Source: Brapa_fpscCyc enzyme list, placed on PMN pathways by enzyme name (computationally predicted pathway/genome database)

Steps:
1. uracil + NADPH + H+ => 5,6-dihydrouracil + NADP+ (EC 1.3.1.2; 1.3.1.2-RXN)
   enzyme: dihydropyrimidine dehydrogenase, encoded by Brara.E02410, Brara.C03665, Brara.A02975
2. H2O + 5,6-dihydrouracil => H+ + 3-ureidopropanoate (EC 3.5.2.2; DIHYDROPYRIMIDINASE-RXN)
   enzyme: dihydropyrimidinase, encoded by Brara.J02170
3. 3-ureidopropanoate + H2O + 2 H+ => β-alanine + ammonium + CO2 (EC 3.5.1.6; BETA-UREIDOPROPIONASE-RXN)
   no enzyme is linked to this step in the database

Genes (4): Brara.E02410, Brara.C03665, Brara.A02975, Brara.J02170

Identifier: PWY-3982
Synonyms: β-alanine biosynthesis
Pathway class: β Alanine Biosynthesis; Uracil Degradation
Linked pathways: uracil -> pyrimidine deoxyribonucleosides degradation
Evidence in the reference record: computational

Summary (from the reference record of this pathway):
General Information: Pyrimidines can be catabolized through three different pathways. The best characterized is the reductive pathway (this pathway and thymine degradation(reductive)) in which pyrimidines are reduced toβ-amino acids, CO2 and ammonia. The pathway is found in mammals, microorganisms and plants [PMID 13428755, 13416173, 8650301]. The oxidative pathway is only found in a few bacterial species and has not been characterized nearly as well. In it uracil is converted to urea and malonate via barbiturate [PMID 12981104, 14955523]. A third pathway has recently been discovered in E. coli and other bacteria, but has not been characterized yet [PMID 16540542]. β-alanine is a central component of (R)-pantothenate and γ-butyrobetaine biosynthesis. In bacteria the synthesis of β-alanine occurs through the decarboxylation of L-aspartate. This route of biosynthesis however appears to be unique to prokaryotes and absent in eukaryotes. In several plants species as well as mammals β-alanine was shown to be derived from the degradation of uracil [PMID 8650301]. Radiotracer experiments in germinating grains of Triticum sativum and whole plants of Limonium latifolium showed that uracil can be efficiently converted to the β-alanine. Experiments in Arabidopsis plants indicate that pyrimidine degradation may play an important role in re-allocating nitrogen stored in pyrimidines to general nitrogen metabolism pathways under conditions of low nitrogen [PMID 19413687]. In Arabidopsis thaliana: In Arabidopsis thaliana, at least three different enzymes have been linked to this pathway based on mutant phenotypes. Mutant plants (pyd1, pyd2, and pyd3) have increased levels of uracil and decreased release of labeled CO2 from C14-labeled uracil [PMID 19413687]. Furthermore, pyd2 and pyd3 mutants cannot survive on uracil as their sole nitrogen source indicating that these two enzymes are required for uracil catabolism. pyd1 mutants can survive on uracil and have a higher fraction of labeled uracil metabolized than the other two mutants suggesting that another may catalyze the first reaction in the pathway or that an alternative route of uracil degradation that still includes the second and and third reactions shown in this pathway [PMID 19413687]. Transcripts of all three Arabidopsis genes associated with this pathway (PYD1, 2, and 3), are up-regulated by growth under low nitrogen conditions or in the presence of high levels of uracil [PMID 19413687]. Currently, very little is known about the sub-cellular compartmentation of this pathway. But, the finding that PYD1 localizes to the plastid, PYD2 to the secretory system, and PYD3 to the cytosol indicates that this degradation pathway may be associated with more than one organelle [PMID 19413687] and that various intermediates may need to be transported during the catabolic process.
